IMP biosynthesis via de novo pathway in Trinickia caryophylli

Class: Purine metabolism. Proteins placed by automatic annotation (unreviewed entries).

Sub-pathway: IMP from 5-formamido-1-(5-phospho-D-ribosyl)imidazole-4-carboxamide
Step 1 of 1: IMP cyclohydrolase (EC 3.5.4.10); phosphoribosylaminoimidazolecarboxamide formyltransferase (EC 2.1.2.3). Genes: purH (SAMN06295900_101133, A0A1X7CCN0)
  IMP + H2O = 5-formamido-1-(5-phospho-D-ribosyl)imidazole-4-carboxamide [RHEA:18445]
  (6R)-10-formyltetrahydrofolate + 5-amino-1-(5-phospho-beta-D-ribosyl)imidazole-4-carboxamide = 5-formamido-1-(5-phospho-D-ribosyl)imidazole-4-carboxamide + (6S)-5,6,7,8-tetrahydrofolate [RHEA:22192]

Sub-pathway: N(1)-(5-phospho-D-ribosyl)glycinamide from 5-phospho-alpha-D-ribose 1-diphosphate
Step 1 of 2: amidophosphoribosyltransferase (EC 2.4.2.14). Genes: purF (SAMN06295900_105380, A0A1X7EGR1)
  5-phospho-beta-D-ribosylamine + L-glutamate + diphosphate = 5-phospho-alpha-D-ribose 1-diphosphate + L-glutamine + H2O [RHEA:14905]
Step 2 of 2: phosphoribosylamine--glycine ligase (EC 6.3.4.13). Genes: purD (SAMN06295900_11869, A0A1X7GVL6)
  5-phospho-beta-D-ribosylamine + glycine + ATP = N(1)-(5-phospho-beta-D-ribosyl)glycinamide + ADP + phosphate + H(+) [RHEA:17453]

Sub-pathway: N(2)-formyl-N(1)-(5-phospho-D-ribosyl)glycinamide from N(1)-(5-phospho-D-ribosyl)glycinamide (10-formyl THF route)
Step 1 of 1: phosphoribosylglycinamide formyltransferase 1 (EC 2.1.2.2). Genes: purN (SAMN06295900_12043, A0A1X7H1H7)
  N(1)-(5-phospho-beta-D-ribosyl)glycinamide + (6R)-10-formyltetrahydrofolate = N(2)-formyl-N(1)-(5-phospho-beta-D-ribosyl)glycinamide + (6S)-5,6,7,8-tetrahydrofolate + H(+) [RHEA:15053]

Sub-pathway: N(2)-formyl-N(1)-(5-phospho-D-ribosyl)glycinamide from N(1)-(5-phospho-D-ribosyl)glycinamide (formate route)
Step 1 of 1: phosphoribosylglycinamide formyltransferase 2 (EC 6.3.1.21). Genes: purT (SAMN06295900_11833, A0A1X7GTD6)
  N(1)-(5-phospho-beta-D-ribosyl)glycinamide + formate + ATP = N(2)-formyl-N(1)-(5-phospho-beta-D-ribosyl)glycinamide + ADP + phosphate + H(+) [RHEA:24829]

Sub-pathway: 5-amino-1-(5-phospho-D-ribosyl)imidazole from N(2)-formyl-N(1)-(5-phospho-D-ribosyl)glycinamide
Step 1 of 2: phosphoribosylformylglycinamidine synthase (EC 6.3.5.3). Genes: purL (SAMN06295900_12156, A0A1X7H4V1)
  N(2)-formyl-N(1)-(5-phospho-beta-D-ribosyl)glycinamide + L-glutamine + ATP + H2O = 2-formamido-N(1)-(5-O-phospho-beta-D-ribosyl)acetamidine + L-glutamate + ADP + phosphate + H(+) [RHEA:17129]
Step 2 of 2: phosphoribosylformylglycinamidine cyclo-ligase (EC 6.3.3.1). Genes: purM (SAMN06295900_101216, A0A1X7CD85)
  2-formamido-N(1)-(5-O-phospho-beta-D-ribosyl)acetamidine + ATP = 5-amino-1-(5-phospho-beta-D-ribosyl)imidazole + ADP + phosphate + H(+) [RHEA:23032]

Sub-pathway: 5-amino-1-(5-phospho-D-ribosyl)imidazole-4-carboxylate from 5-amino-1-(5-phospho-D-ribosyl)imidazole (N5-CAIR route)
Step 1 of 2: 5-(carboxyamino)imidazole ribonucleotide synthase (EC 6.3.4.18). Genes: purK (SAMN06295900_106406, A0A1X7EX62)
  5-amino-1-(5-phospho-beta-D-ribosyl)imidazole + hydrogencarbonate + ATP = 5-carboxyamino-1-(5-phospho-D-ribosyl)imidazole + ADP + phosphate + 2 H(+) [RHEA:19317]
Step 2 of 2: 5-(carboxyamino)imidazole ribonucleotide mutase (EC 5.4.99.18). Genes: purE (SAMN06295900_106405, A0A1X7EX49)
  5-carboxyamino-1-(5-phospho-D-ribosyl)imidazole + H(+) = 5-amino-1-(5-phospho-D-ribosyl)imidazole-4-carboxylate [RHEA:13193]

Sub-pathway: 5-amino-1-(5-phospho-D-ribosyl)imidazole-4-carboxamide from 5-amino-1-(5-phospho-D-ribosyl)imidazole-4-carboxylate
Step 1 of 2: phosphoribosylaminoimidazolesuccinocarboxamide synthase (EC 6.3.2.6). Genes: purC (SAMN06295900_106404, A0A1X7EXY7)
  5-amino-1-(5-phospho-D-ribosyl)imidazole-4-carboxylate + L-aspartate + ATP = (2S)-2-[5-amino-1-(5-phospho-beta-D-ribosyl)imidazole-4-carboxamido]succinate + ADP + phosphate + 2 H(+) [RHEA:22628]
Step 2 of 2: adenylosuccinate lyase (EC 4.3.2.2). Genes: SAMN06295900_101106 (A0A1X7CB75)
  N(6)-(1,2-dicarboxyethyl)-AMP = fumarate + AMP [RHEA:16853]
  (2S)-2-[5-amino-1-(5-phospho-beta-D-ribosyl)imidazole-4-carboxamido]succinate = 5-amino-1-(5-phospho-beta-D-ribosyl)imidazole-4-carboxamide + fumarate [RHEA:23920]

Sub-pathway: formate from 10-formyl-5,6,7,8-tetrahydrofolate
Step 1 of 1: formyltetrahydrofolate deformylase (EC 3.5.1.10). Genes: purU (SAMN06295900_1052, A0A1X7E7H5), purU (SAMN06295900_106178, A0A1X7ERR4)
  (6R)-10-formyltetrahydrofolate + H2O = (6S)-5,6,7,8-tetrahydrofolate + formate + H(+) [RHEA:19833]
